MapMan bin: Cell division > cell cycle organisation > metaphase to anaphase transition > regulatory protein (OSD1/UVI4)
Species: Oryza sativa Japonica Group
Database: MapMan bin assignment (MapMan store resource 541)
Identifier: 13.2.4.3
Parent bin: Cell division > cell cycle organisation > metaphase to anaphase transition

Genes assigned to this bin (2):
- LOC4336133 (protein POLYCHOME)
- LOC9272490 (protein POLYCHOME)
